A KEGG organism pathway
Organism: Cyclobacterium amurskyense (Prokaryotes > Bacteria > Bacteroidota > Cyclobacterium)
The steps and any description are KEGG's general ones. This genome's genes are matched to them by orthology.
Only part of this genome's gene assignments is listed here.

[Reactions]
* Propanoyl-CoA <=> Propenoyl-CoA. Propanoyl-CoA + Oxygen <=> Propenoyl-CoA + Hydrogen peroxide (R12356, EC 1.3.3.6). Catalysed by acyl-CoA oxidase: CA2015_3889.
* Enzyme N6-(dihydrolipoyl)lysine => Enzyme N6-(lipoyl)lysine. Enzyme N6-(dihydrolipoyl)lysine + NAD+ <=> Enzyme N6-(lipoyl)lysine + NADH + H+ (R07618, EC 1.8.1.4). Catalysed by dihydrolipoyl dehydrogenase: CA2015_2427, CA2015_3125.
* Acetyl-CoA => Malonyl-CoA. ATP + Acetyl-CoA + HCO3- <=> ADP + Orthophosphate + Malonyl-CoA (R00742, EC 6.4.1.2). Catalysed by acetyl-CoA carboxylase biotin carboxyl carrier protein: CA2015_0890.
* Succinate <=> Succinyl-CoA. ATP + Succinate + CoA <=> ADP + Orthophosphate + Succinyl-CoA (R00405, EC 6.2.1.5). Catalysed by succinyl-CoA synthetase alpha subunit: CA2015_0012; succinyl-CoA synthetase beta subunit: CA2015_4459.

This pathway is Propanoate metabolism - Cyclobacterium amurskyense.
KEGG pathway camu00640
Class: Metabolism > Carbohydrate metabolism
